Coronavirus disease - COVID-19 - Capra hircus (goat)
KEGG pathway chx05171
Organism: Capra hircus (goat) (Eukaryotes > Animals > Mammals > Artiodactyla)
Projected from a reference pathway through KEGG orthologs, so not all of it need apply to this organism.
Class: Human Diseases > Infectious disease: viral

Coronavirus disease of 2019 (COVID-19) is a highly contagious respiratory infection that is caused by the severe acute respiratory syndrome coronavirus 2 (SARS-CoV-2). SARS-CoV-2 infects alveolar epithelial cells [mainly alveolar epithelial type 2 (AEC2) cells] through the angiotensin-converting enzyme 2 (ACE2) receptor. Upon the occupancy of ACE2 by SARS-CoV-2, the increased serum level of free Angiotensin II (Ang II) due to a reduction of ACE2-mediated degradation promotes activation of the NF-kappa B pathway via Ang II type 1 receptor (AT1R), followed by  interleukin-6 (IL-6) production. SARS-CoV-2 also activates the innate immune system; macrophage stimulation triggers the overproduction of pro-inflammatory cytokines, including IL-6, and the "cytokine storm", which results in systemic inflammatory response syndrome and multiple organ failure. The combined effects of complement activation, dysregulated neutrophilia, endothelial injury, and hypercoagulability appear to be intertwined to drive the severe features of COVID-19.

## Interactions and regulation (reference wiring, genes placed by orthology)
- Angiotensin II activates AGTR1.
- ACE2 has lost its interaction with Angiotensin (1-7).
- Angiotensin (1-7) has lost its interaction with MAS1.
- CYBB activates Superoxide/Hydrogen peroxide.
- Superoxide/Hydrogen peroxide activates NFKB1/RELA.
- NFKB1/RELA induces expression of TNF, IL6, IL1B, IL12A/IL12B, MMP3, MMP1, 102175889 [CCL2] and CXCL8.
- TNF activates TNFRSF1A.
- TNFRSF1A indirectly activates NFKBIA/NFKBIB.
- HBEGF activates EGFR.
- ADAM17 activates TNF, HBEGF and IL6R.
- RNA has lost its interaction with the complex of RPS2 group (RPS2, RPS3, RPS3A, RPS4X, RPS5, RPS6, RPS7, RPS8, RPS9, RPS10, RPS11, RPS12, RPS13, RPS14, RPS15, RPS15A, RPS16, RPS17, RPS18, RPS19, RPS20, RPS21, RPS23, RPS24, RPS25, RPS26, RPS27L, RPS27, RPS27A, RPS28, RPS29, FAU, RPSA, 108634081 [RP-S2e], 102169830 [RP-S3Ae], 102174421 [RP-S3Ae], 102181565 [RP-S3Ae], 102168677 [RP-S4e], 102171135 [RP-S4e], 102173821 [RP-S4e], 102179754 [RP-S4e], 102180169 [RP-S4e], 102187665 [RP-S4e], 102177819 [RP-S11e], 102179258 [RP-S13e], 102191507 [RP-S15e], 108633774 [RP-S15Ae], 102175871 [RP-S24e], 102190439 [RP-S24e], 102172558 [RP-S25e], 102190429 [RP-S25e], 102189863 [RP-S26e], 108634935 [RP-S26e], 108638514 [RP-S26e], 102168504 [RP-S27e], 102168949 [RP-S27e], 102171808 [RP-S27e], 102172658 [RP-S27e], 102189373 [RP-S27e], 102191473 [RP-S27e], 106502180 [RP-S27e], 108638228 [RP-S27e], 102175427 [RP-SAe]) + RPL3 group (RPL3, RPL3L, RPL4, RPL5, RPL6, RPL7, RPL7A, RPL8, RPL9, RPL10L, RPL10, RPL10A, RPL11, RPL12, RPL13, RPL13A, RPL14, RPL15, RPL18, RPL18A, RPL19, RPL21, RPL22L1, RPL22, RPL23, RPL23A, RPL24, RSL24D1, RPL26, RPL26L1, RPL27, RPL27A, RPL28, RPL29, RPL30, RPL31, RPL32, RPL35, RPL35A, RPL36, RPL37, RPL38, RPL39, UBA52, RPL36A, RPL36AL, RPLP0, RPLP1, RPLP2, 102175205 [RP-L7Ae], 102181054 [RP-L9e], 108633201 [RP-L9e], 102180594 [RP-L10e], 102184991 [RP-L10e], 106503281 [RP-L10e], 108633247 [RP-L10e], 100861018 [RP-L17e], 102173922 [RP-L17e], 102186409 [RP-L17e], 106501954 [RP-L17e], 102174851 [RP-L21e], 102175771 [RP-L21e], 102177244 [RP-L21e], 102181096 [RP-L21e], 102186535 [RP-L21e], 108634465 [RP-L21e], 108636640 [RP-L21e], 102181343 [RP-L22e], 102183122 [RP-L22e], 108633161 [RP-L22e], 102169182 [RP-L23e], 102177091 [RP-L23e], 102182120 [RP-L23Ae], 102187846 [RP-L23Ae], 102190997 [RP-L23Ae], 102178435 [RP-L29e], 102173668 [RP-L30e], 102175291 [RP-L30e], 102179929 [RP-L31e], 102186381 [RP-L34e], 102169908 [RP-L35Ae], 102183178 [RP-L35Ae], 106501714 [RP-L35Ae], 102186914 [RP-L37Ae], 102188153 [RP-L37Ae], 108636730 [RP-L37Ae], 102179266 [RP-L44e], 102187409 [RP-L44e], 102191155 [RP-L44e], 102173078 [RP-LP1], 102180878 [RP-LP1]).
- IL6 activates IL6R.
- IL6R activates IL6ST.
- IL6ST activates JAK1.
- JAK1 activates STAT3.
- STAT3 activates NFKB1/RELA.
- IL6 activates the complex of IL6R + IL6ST.
- The complex of IL6R + IL6ST activates JAK1.
- 102184859 [FCGR2A] activates SYK.
- 102184859 [FCGR2A] indirectly activates MAPK1 group (MAPK1, MAPK3, MAPK13, MAPK12, MAPK11, MAPK14).
- SYK activates PIK3CA group (PIK3CA, PIK3CD, PIK3CB, PIK3R2, PIK3R3, PIK3R1) and PLCG1/PLCG2.
- PLCG1/PLCG2 activates Diacylglycerol.
- Diacylglycerol activates PRKCA/PRKCB/PRKCG.
- TLR2/TLR4 activates MYD88.
- MYD88 activates IRAK1/IRAK4.
- IRAK1/IRAK4 activates TRAF6.
- TRAF6 activates the complex of MAP3K7 + TAB2.
- TLR7/TLR8 activates IRAK1/IRAK4.
- TLR3 activates TRAF3.
- TRAF3 activates the complex of IKBKE + TBK1.
- The complex of IKBKE + TBK1 activates IRF3 by phosphorylation.
- IRF3 induces expression of IFNA group (IFNA, 102174842 [IFNA], 102179943 [IFNA], 102180761 [IFNA], 102181299 [IFNA], 108633160 [IFNA], 108635529 [IFNA], 108636621 [IFNA], 108636627 [IFNA]) and 102181595 [IFNB] group (102181595 [IFNB], 102181867 [IFNB], 102189208 [IFNB], 108633243 [IFNB], 108636544 [IFNB], 108636629 [IFNB], 108636632 [IFNB], 108636634 [IFNB]).
- MAP3K7 indirectly activates MAPK8/MAPK9/MAPK10.
- MAP3K7 activates CHUK/IKBKB/IKBKG by phosphorylation.
- MAPK8/MAPK9/MAPK10 activates JUN/FOS by phosphorylation.
- CHUK/IKBKB/IKBKG phosphorylates NFKBIB/NFKBIA.
- NFKB1/RELA induces expression of NLRP3.
- ISG15 binds IFIH1.
- IFIH1 activates MAVS.
- MAVS activates TRAF3.
- RIGI activates MAVS.
- ISG15 binds IRF3.
- CGAS activates Cyclic GMP-AMP.
- Cyclic GMP-AMP activates STING1.
- STING1 binds TBK1.
- TBK1 activates IRF3.
- IFNAR1/IFNAR2 binds JAK1/TYK2.
- JAK1/TYK2 activates STAT1 and STAT2 by phosphorylation.
- STAT2 binds IRF9.
- IRF9 induces expression of ADAR, 102186893 [OAS]/102190983 [OAS], MX1/MX2 and EIF2AK2.
- STAT1 binds IRF9.
- C1QA group (C1QA, C1QB, C1QC, C1R, C1S, 102188569 [C1R]) activates C2 and 102170693 [C4] group (102170693 [C4], 102172711 [C4], 102188588 [C4], 102189753 [C4]).
- CFB activates C3.
- C3 activates C3AR1.
- C5 activates C5 group (C5, C6, C7, C8A, C8B, C9, 102183974 [C8G]) and C5AR1.
- C5AR1 indirectly activates SELP and VWF.
- C6 group (C6, C7, C8A, C8B, C9, 102183974 [C8G]) activates C5 group.
- MBL2/102175466 [MBL] activates MASP1/MASP2.
- MASP1/MASP2 activates MASP1 and F2.
- MASP1 activates CFD.
- CFD activates C3.
- F2 activates F13A1/F13B.

## Genes
- PIK3CA (102168391): phosphatidylinositol 4,5-bisphosphate 3-kinase catalytic subunit alpha isoform [K00922; EC 2.7.1.153]
- PIK3CD (102177551): phosphatidylinositol 4,5-bisphosphate 3-kinase catalytic subunit delta isoform isoform X1 [K00922; EC 2.7.1.153]
- PIK3CB (102185042): phosphatidylinositol 4,5-bisphosphate 3-kinase catalytic subunit beta isoform [K00922; EC 2.7.1.153]
- PLCG1 (102181878): 1-phosphatidylinositol 4,5-bisphosphate phosphodiesterase gamma-1 isoform X1 [K01116; EC 3.1.4.11]
- 102171917: angiotensin-converting enzyme isoform X1 [K01283; EC 3.4.15.1]
- 106503207: angiotensin-converting enzyme [K01283; EC 3.4.15.1]
- F2 (102185018): prothrombin [K01313; EC 3.4.21.5]
- 102188569: LOW QUALITY PROTEIN: complement C1r subcomponent-like [K01330; EC 3.4.21.41]
- C1R (102188835): complement C1r subcomponent [K01330; EC 3.4.21.41]
- C1S (102189289): complement C1s subcomponent [K01331; EC 3.4.21.42]
- C2 (102176085): complement C2 isoform X2 [K01332; EC 3.4.21.43]
- CFD (102173560): complement factor D [K01334; EC 3.4.21.46]
- CFB (102175816): complement factor B [K01335; EC 3.4.21.47]
- MMP1 (102170620): interstitial collagenase [K01388; EC 3.4.24.7]
- MMP3 (102170893): stromelysin-1 [K01394; EC 3.4.24.17]
- NFKB1 (102175660): nuclear factor NF-kappa-B p105 subunit isoform X1 [K02580]
- NFKBIB (102181421): NF-kappa-B inhibitor beta isoform X1 [K02581]
- PIK3R2 (102170135): phosphatidylinositol 3-kinase regulatory subunit beta isoform X1 [K02649]
- PIK3R3 (102179343): phosphatidylinositol 3-kinase regulatory subunit gamma [K02649]
- PIK3R1 (102188710): phosphatidylinositol 3-kinase regulatory subunit alpha isoform X1 [K02649]
- PRKCA (102180890): protein kinase C alpha type [K02677; EC 2.7.11.13]
- RPL10A (100860995): 60S ribosomal protein L10a [K02865]
- RPL10L (102170700): 60S ribosomal protein L10-like isoform X1 [K02866]
- 102180594: 60S ribosomal protein L10-like isoform X1 [K02866]
- 102184991: 60S ribosomal protein L10 [K02866]
- RPL10 (102187639): 60S ribosomal protein L10 [K02866]
- 106503281: 60S ribosomal protein L10-like [K02866]
- 108633247: 60S ribosomal protein L10-like [K02866]
- RPL11 (102182359): 60S ribosomal protein L11 isoform X2 [K02868]
- RPL12 (102190330): 60S ribosomal protein L12 [K02870]
- RPL13A (102170171): 60S ribosomal protein L13a [K02872]
- RPL13 (102178653): 60S ribosomal protein L13 [K02873]
- RPL14 (102178494): 60S ribosomal protein L14 [K02875]
- RPL15 (102180725): 60S ribosomal protein L15 [K02877]
- 100861018: 60S ribosomal protein L17 [K02880]
- 102173922: 60S ribosomal protein L17-like [K02880]
- 102186409: 60S ribosomal protein L17 [K02880]
- 106501954: 60S ribosomal protein L17-like [K02880]
- RPL18A (102171233): 60S ribosomal protein L18a [K02882]
- RPL18 (102184465): 60S ribosomal protein L18 [K02883]
- RPL19 (102179042): 60S ribosomal protein L19 [K02885]
- RPL21 (100860777): 60S ribosomal protein L21 [K02889]
- 102174851: 60S ribosomal protein L21-like [K02889]
- 102175771: 60S ribosomal protein L21-like [K02889]
- 102177244: 60S ribosomal protein L21-like [K02889]
- 102181096: 60S ribosomal protein L21-like [K02889]
- 102186535: 60S ribosomal protein L21-like [K02889]
- 108634465: 60S ribosomal protein L21 [K02889]
- 108636640: 60S ribosomal protein L21-like [K02889]
- RPL22L1 (102176407): 60S ribosomal protein L22-like 1 [K02891]
- 102181343: 60S ribosomal protein L22-like 1 [K02891]
- RPL22 (102181619): 60S ribosomal protein L22 [K02891]
- 102183122: 60S ribosomal protein L22-like 1 [K02891]
- 108633161: 60S ribosomal protein L22-like 1 [K02891]
- 102182120: 60S ribosomal protein L23a [K02893]
- 102187846: 60S ribosomal protein L23a [K02893]
- RPL23A (102190162): 60S ribosomal protein L23a [K02893]
- 102190997: 60S ribosomal protein L23a [K02893]
- 102169182: 60S ribosomal protein L23-like [K02894]
- 102177091: 60S ribosomal protein L23 [K02894]
- RPL23 (108633181): 60S ribosomal protein L23 [K02894]
- RPL24 (102185310): 60S ribosomal protein L24 [K02896]
- RSL24D1 (102189683): probable ribosome biogenesis protein RLP24 [K02896]
- RPL26 (102176639): 60S ribosomal protein L26 [K02898]
- RPL26L1 (102189623): 60S ribosomal protein L26-like 1 [K02898]
- RPL27A (102183345): 60S ribosomal protein L27a [K02900]
- RPL27 (102172191): 60S ribosomal protein L27 isoform X1 [K02901]
- RPL28 (102180251): 60S ribosomal protein L28 isoform X1 [K02903]
- 102178435: 60S ribosomal protein L29 [K02905]
- RPL29 (102185876): 60S ribosomal protein L29 [K02905]
- 102173668: 60S ribosomal protein L30-like [K02908]
- 102175291: 60S ribosomal protein L30-like [K02908]
- RPL30 (102180238): 60S ribosomal protein L30 [K02908]
- 102179929: LOW QUALITY PROTEIN: 60S ribosomal protein L31-like [K02910]
- RPL31 (102187044): 60S ribosomal protein L31 [K02910]
- RPL32 (108638634): 60S ribosomal protein L32 [K02912]
- 102186381: 60S ribosomal protein L34 [K02915]
- 102169908: 60S ribosomal protein L35a [K02917]
- 102183178: 60S ribosomal protein L35a-like isoform X2 [K02917]
- 106501714: LOW QUALITY PROTEIN: 60S ribosomal protein L35a [K02917]
- RPL35A (108633203): 60S ribosomal protein L35a [K02917]
- RPL35 (102183339): 60S ribosomal protein L35 [K02918]
- RPL36 (102169094): 60S ribosomal protein L36 isoform X2 [K02920]
- 102186914: putative 60S ribosomal protein L37a [K02921]
- 102188153: putative 60S ribosomal protein L37a [K02921]
- 108636730: putative 60S ribosomal protein L37a [K02921]
- RPL37 (102180799): 60S ribosomal protein L37 [K02922]
- RPL38 (106503296): 60S ribosomal protein L38 [K02923]
- RPL39 (102175839): 60S ribosomal protein L39 [K02924]
- RPL3 (102184509): 60S ribosomal protein L3 [K02925]
- RPL3L (102191754): 60S ribosomal protein L3-like [K02925]
- UBA52 (102168620): ubiquitin-60S ribosomal protein L40 isoform X2 [K02927]
- RPL36A (102175931): 60S ribosomal protein L36a [K02929]
- 102179266: 60S ribosomal protein L36a-like [K02929]
- RPL36AL (102182132): 60S ribosomal protein L36a-like [K02929]
- 102187409: 60S ribosomal protein L36a-like [K02929]
- 102191155: 60S ribosomal protein L36a-like [K02929]
- RPL4 (102190789): 60S ribosomal protein L4 [K02930]
- RPL5 (102190192): 60S ribosomal protein L5 isoform X1 [K02932]
- RPL6 (102190901): 60S ribosomal protein L6 [K02934]
- RPL7A (102169679): 60S ribosomal protein L7a [K02936]
- 102175205: LOW QUALITY PROTEIN: 60S ribosomal protein L7a [K02936]
- RPL7 (102180512): 60S ribosomal protein L7 [K02937]
- RPL8 (102189602): 60S ribosomal protein L8 [K02938]
- RPL9 (102170403): 60S ribosomal protein L9 [K02940]
- 102181054: 60S ribosomal protein L9 [K02940]
- 108633201: 60S ribosomal protein L9-like isoform X1 [K02940]
- RPLP0 (102171363): 60S acidic ribosomal protein P0 [K02941]
- RPLP1 (102172449): 60S acidic ribosomal protein P1 [K02942]
- 102173078: 60S acidic ribosomal protein P1-like [K02942]
- 102180878: 60S acidic ribosomal protein P1-like [K02942]
- RPLP2 (102179549): 60S acidic ribosomal protein P2 [K02943]
- RPS10 (102172673): 40S ribosomal protein S10 [K02947]
- RPS11 (102170453): 40S ribosomal protein S11 [K02949]
- 102177819: 40S ribosomal protein S11 [K02949]
- RPS12 (102174474): 40S ribosomal protein S12 [K02951]
- 102179258: LOW QUALITY PROTEIN: 40S ribosomal protein S13 [K02953]
- RPS13 (102187064): 40S ribosomal protein S13 [K02953]
- RPS14 (102186009): 40S ribosomal protein S14 [K02955]
- RPS15A (100861065): 40S ribosomal protein S15a [K02957]
- 108633774: 40S ribosomal protein S15a-like [K02957]
- RPS15 (102177159): 40S ribosomal protein S15 [K02958]
- 102191507: 40S ribosomal protein S15-like [K02958]
- RPS16 (102184651): 40S ribosomal protein S16 [K02960]
- RPS17 (102175991): 40S ribosomal protein S17 [K02962]
- RPS18 (100860783): 40S ribosomal protein S18 [K02964]
- RPS19 (102175432): 40S ribosomal protein S19 [K02966]
- RPS20 (102185103): 40S ribosomal protein S20 [K02969]
- RPS21 (102185100): 40S ribosomal protein S21 [K02971]
- RPS23 (102172713): 40S ribosomal protein S23 [K02973]
- RPS24 (102171217): 40S ribosomal protein S24 isoform X2 [K02974]
- 102175871: 40S ribosomal protein S24 [K02974]
- 102190439: 40S ribosomal protein S24-like [K02974]
- RPS25 (102171627): 40S ribosomal protein S25 [K02975]
- 102172558: 40S ribosomal protein S25 [K02975]
- 102190429: 40S ribosomal protein S25 [K02975]
- RPS26 (102173919): 40S ribosomal protein S26 [K02976]
- 102189863: 40S ribosomal protein S26-like [K02976]
- 108634935: 40S ribosomal protein S26-like [K02976]
- 108638514: 40S ribosomal protein S26-like [K02976]
- RPS27A (102187139): ubiquitin-40S ribosomal protein S27a [K02977]
- 102168504: 40S ribosomal protein S27-like [K02978]
- 102168949: 40S ribosomal protein S27-like [K02978]
- 102171808: 40S ribosomal protein S27 [K02978]
- RPS27L (102172630): 40S ribosomal protein S27-like [K02978]
- 102172658: 40S ribosomal protein S27-like [K02978]
- RPS27 (102182362): 40S ribosomal protein S27 [K02978]
- 102189373: 40S ribosomal protein S27-like [K02978]
- 102191473: 40S ribosomal protein S27-like [K02978]
- 106502180: 40S ribosomal protein S27-like [K02978]
- 108638228: 40S ribosomal protein S27-like [K02978]
- RPS28 (102176316): 40S ribosomal protein S28 [K02979]
- RPS29 (102181870): 40S ribosomal protein S29 [K02980]
- RPS2 (100860776): 40S ribosomal protein S2 [K02981]
- 108634081: 40S ribosomal protein S2 [K02981]
- FAU (102189283): ubiquitin-like protein fubi and ribosomal protein S30 [K02983]
- 102169830: 40S ribosomal protein S3a-like [K02984]
- 102174421: 40S ribosomal protein S3a-like [K02984]
- 102181565: 40S ribosomal protein S3a-like [K02984]
- RPS3A (102189233): 40S ribosomal protein S3a [K02984]
- RPS3 (102189887): 40S ribosomal protein S3 [K02985]
- 102168677: 40S ribosomal protein S4, X isoform [K02987]
- 102171135: 40S ribosomal protein S4, X isoform-like [K02987]
- 102173821: 40S ribosomal protein S4-like [K02987]
- 102179754: 40S ribosomal protein S4, X isoform-like [K02987]
- 102180169: 40S ribosomal protein S4, X isoform [K02987]
- RPS4X (102185447): 40S ribosomal protein S4, X isoform [K02987]
- 102187665: 40S ribosomal protein S4, X isoform [K02987]
- RPS5 (102183449): 40S ribosomal protein S5 [K02989]
- RPS6 (102184058): 40S ribosomal protein S6 [K02991]
- RPS7 (102180765): 40S ribosomal protein S7 [K02993]
- RPS8 (102188555): 40S ribosomal protein S8 [K02995]
- RPS9 (102171864): 40S ribosomal protein S9 [K02997]
- RPSA (100860903): 40S ribosomal protein SA [K02998]
- 102175427: LOW QUALITY PROTEIN: 40S ribosomal protein SA [K02998]
- TNF (100861232): tumor necrosis factor [K03156]
- TNFRSF1A (102190310): tumor necrosis factor receptor superfamily member 1A [K03158]
- TRAF3 (102171742): TNF receptor-associated factor 3 [K03174]
- TRAF6 (102172830): TNF receptor-associated factor 6 isoform X1 [K03175; EC 2.3.2.27]
- VWF (102191119): von Willebrand factor [K03900]
- FGA (102184647): fibrinogen alpha chain [K03903]
- FGB (102184929): fibrinogen beta chain [K03904]
- FGG (102184178): fibrinogen gamma chain [K03905]
- F13B (102169985): coagulation factor XIII B polypeptide [K03906]
- F13A1 (102169238): coagulation factor XIII A chain [K03917; EC 2.3.2.13]
- C1QA (102187545): complement C1q subcomponent subunit A [K03986]
- C1QB (102186813): complement C1q subcomponent subunit B [K03987]
- C1QC (102187279): complement C1q subcomponent subunit C [K03988]
- 102170693: LOW QUALITY PROTEIN: complement C4-A-like [K03989]
- 102172711: LOW QUALITY PROTEIN: complement C4-A-like [K03989]
- 102188588: LOW QUALITY PROTEIN: complement C4-A [K03989]
- 102189753: complement C4 isoform X1 [K03989]
- C3 (100860826): LOW QUALITY PROTEIN: complement C3 [K03990]
- 102175466: mannose-binding protein A [K03991]
- MBL2 (102181921): mannose-binding protein C [K03991]
- MASP1 (102171378): mannan-binding lectin serine protease 1 isoform X1 [K03992; EC 3.4.21.-]
- MASP2 (102169785): mannan-binding lectin serine protease 2 isoform X1 [K03993; EC 3.4.21.104]
- C5 (102183419): complement C5 [K03994]
- C6 (102179521): complement component C6 isoform X1 [K03995]
- C7 (102180259): complement component C7 [K03996]
- C8A (102171024): complement component C8 alpha chain [K03997]
- C8B (102170749): complement component C8 beta chain [K03998]
- 102183974: complement component 8 subunit gamma [K03999]
- C9 (102191275): LOW QUALITY PROTEIN: complement component C9 [K04000]
- C3AR1 (102179550): C3a anaphylatoxin chemotactic receptor [K04009]
- C5AR1 (102178657): C5a anaphylatoxin chemotactic receptor 1 [K04010]
- AGTR1 (102174163): type-1 angiotensin II receptor [K04166]
- MAS1 (102183601): proto-oncogene Mas [K04303]
- EGFR (102172767): epidermal growth factor receptor [K04361; EC 2.7.10.1]
- MAPK1 (102186040): mitogen-activated protein kinase 1 [K04371; EC 2.7.11.24]
- MAPK3 (102188824): mitogen-activated protein kinase 3 [K04371; EC 2.7.11.24]
- FOS (102171520): proto-oncogene c-Fos [K04379]
- TAB2 (102187405): TGF-beta-activated kinase 1 and MAP3K7-binding protein 2 [K04404]
- MAP3K7 (102172719): mitogen-activated protein kinase kinase kinase 7 isoform X2 [K04427; EC 2.7.11.25]
- MAPK8 (100861087): mitogen-activated protein kinase 8 isoform X1 [K04440; EC 2.7.11.24]
- MAPK9 (102170408): mitogen-activated protein kinase 9 isoform X1 [K04440; EC 2.7.11.24]
- MAPK10 (102182774): mitogen-activated protein kinase 10 isoform X1 [K04440; EC 2.7.11.24]
- MAPK13 (100860996): mitogen-activated protein kinase 13 [K04441; EC 2.7.11.24]
- MAPK12 (102180926): mitogen-activated protein kinase 12 isoform X1 [K04441; EC 2.7.11.24]
- MAPK11 (102184510): mitogen-activated protein kinase 11 isoform X1 [K04441; EC 2.7.11.24]
- MAPK14 (102189174): mitogen-activated protein kinase 14 isoform X1 [K04441; EC 2.7.11.24]
- JUN (102185423): transcription factor AP-1 [K04448]
- CHUK (102181262): inhibitor of nuclear factor kappa-B kinase subunit alpha isoform X1 [K04467; EC 2.7.11.10]
- IL1B (100860816): interleukin-1 beta [K04519]
- STAT3 (102186154): signal transducer and activator of transcription 3 [K04692]
- IRF9 (102190231): interferon regulatory factor 9 isoform X1 [K04693]
- MYD88 (102174883): myeloid differentiation primary response protein MyD88 isoform X1 [K04729]
- IRAK1 (102177432): interleukin-1 receptor-associated kinase 1 [K04730; EC 2.7.11.1]
- IRAK4 (102171575): interleukin-1 receptor-associated kinase 4 [K04733; EC 2.7.11.1]
- NFKBIA (102169137): NF-kappa-B inhibitor alpha [K04734]
- RELA (102174096): transcription factor p65 [K04735]
- IL6R (102179824): interleukin-6 receptor subunit alpha [K05055]
- IL6ST (102188086): interleukin-6 receptor subunit beta [K05060]
- IFNAR1 (102191552): interferon alpha/beta receptor 1 [K05130]
- IFNAR2 (102175057): interferon alpha/beta receptor 2 isoform X1 [K05131]
- TLR3 (102182757): toll-like receptor 3 isoform X1 [K05401]
- TLR7 (102171227): toll-like receptor 7 [K05404]
- IL6 (100860785): interleukin-6 precursor [K05405]
- IL12A (100861293): interleukin-12 subunit alpha precursor [K05406]
- TBK1 (102181474): serine/threonine-protein kinase TBK1 [K05410; EC 2.7.11.10]
- IRF3 (102171811): interferon regulatory factor 3 isoform X1 [K05411]
- IFNA (100860850): interferon-alpha precursor [K05414]
- 102174842: interferon alpha [K05414]
- 102179943: interferon alpha [K05414]
- 102180761: interferon alpha [K05414]
- 102181299: interferon alpha [K05414]
- 108633160: interferon alpha [K05414]
- 108635529: interferon alpha [K05414]
- 108636621: interferon alpha [K05414]
- 108636627: interferon alpha [K05414]
- 102181595: interferon beta [K05415]
- 102181867: interferon beta [K05415]
- 102189208: interferon beta [K05415]
- 108633243: interferon beta [K05415]
- 108636544: interferon beta [K05415]
- 108636629: interferon beta [K05415]
- 108636632: interferon beta [K05415]
- 108636634: interferon beta [K05415]
- CSF3 (102185602): granulocyte colony-stimulating factor isoform X1 [K05423]
- IL12B (100860845): interleukin-12 subunit beta precursor [K05425]
- CSF2 (100861208): granulocyte-macrophage colony-stimulating factor precursor [K05427]
- IL2 (102183089): interleukin-2 precursor [K05429]
- SYK (102174120): tyrosine-protein kinase SYK isoform X1 [K05855; EC 2.7.10.2]
- PLCG2 (102180337): 1-phosphatidylinositol 4,5-bisphosphate phosphodiesterase gamma-2 [K05859; EC 3.1.4.11]
- ADAM17 (102188327): disintegrin and metalloproteinase domain-containing protein 17 [K06059; EC 3.4.24.86]
- 102184859: low affinity immunoglobulin gamma Fc region receptor II isoform X1 [K06472]
- SELP (102170076): P-selectin [K06496]
- NRP1 (102175037): neuropilin-1 isoform X1 [K06724]
- IKBKB (102177406): inhibitor of nuclear factor kappa-B kinase subunit beta isoform X1 [K07209; EC 2.7.11.10]
- IKBKG (102171591): NF-kappa-B essential modulator isoform X1 [K07210]
- IKBKE (102183809): inhibitor of nuclear factor kappa-B kinase subunit epsilon isoform X1 [K07211; EC 2.7.11.10]
- HBEGF (102185462): proheparin-binding EGF-like growth factor [K08523]
- TMPRSS2 (102180351): transmembrane protease serine 2 isoform X2 [K09633; EC 3.4.21.122]
- ACE2 (102184608): angiotensin-converting enzyme 2 precursor [K09708; EC 3.4.17.23]
- CXCL8 (102178438): interleukin-8 [K10030]
- TLR2 (100860747): toll-like receptor 2 precursor [K10159]
- TLR4 (100860955): toll-like receptor 4 precursor [K10160]
- TLR8 (100860909): toll-like receptor 8 precursor [K10170]
- JAK1 (102182846): tyrosine-protein kinase JAK1 [K11217; EC 2.7.10.2]
- TYK2 (102188492): non-receptor tyrosine-protein kinase TYK2 [K11219; EC 2.7.10.2]
- STAT1 (102189170): signal transducer and activator of transcription 1-alpha/beta [K11220]
- STAT2 (102190301): signal transducer and activator of transcription 2 [K11221]
- ISG15 (102169982): ubiquitin-like protein ISG15 [K12159]
- RIGI (102183788): probable ATP-dependent RNA helicase DDX58 [K12646; EC 5.6.2.6]
- IFIH1 (102183188): interferon-induced helicase C domain-containing protein 1 [K12647; EC 5.6.2.6]
- MAVS (102178286): mitochondrial antiviral-signaling protein isoform X1 [K12648]
- STING1 (102171058): stimulator of interferon genes protein [K12654]
- CXCL10 (100860873): C-X-C motif chemokine 10 precursor [K12671]
- NLRP3 (102173382): NACHT, LRR and PYD domains-containing protein 3 [K12800]
- ADAR (102172585): double-stranded RNA-specific adenosine deaminase isoform X1 [K12968; EC 3.5.4.37]
- 102186893: 2'-5'-oligoadenylate synthase 2 [K14216; EC 2.7.7.84]
- 102190983: 2'-5'-oligoadenylate synthase 1 isoform X3 [K14216; EC 2.7.7.84]
- 102175889: C-C motif chemokine 2 [K14624]
- MX1 (102188635): interferon-induced GTP-binding protein Mx1 [K14754]
- MX2 (108636422): interferon-induced GTP-binding protein Mx2 [K14754]
- EIF2AK2 (102171521): interferon-induced, double-stranded RNA-activated protein kinase isoform X1 [K16195; EC 2.7.11.1]
- CGAS (102187049): cyclic GMP-AMP synthase [K17834; EC 2.7.7.86]
- PRKCB (102172114): protein kinase C beta type isoform X2 [K19662; EC 2.7.11.13]
- PRKCG (102175984): protein kinase C gamma type [K19663; EC 2.7.11.13]
- CYBB (102175938): cytochrome b-245 heavy chain [K21421; EC 1.-.-.-]
